A KEGG organism pathway
Organism: Lycorma delicatula (spotted lanternfly) (Eukaryotes > Animals > Insects > other Insecta)
Genes are placed on KEGG's reference pathway by orthology. The organism may not use every step.
Only part of this genome's gene assignments is listed here.

Genes:
  142328725: heat shock-related 70 kDa protein 2-like [K03283]
  142332217: heat shock 70 kDa protein cognate 2-like [K03283]
  Bx42 (142319203): SNW domain-containing protein 1 [K06063]
  cyp33 (142326366): peptidyl-prolyl isomerase E (cyclophilin E) [K09564; EC 5.2.1.8]
  142333629: peptidyl-prolyl isomerase H (cyclophilin H) [K09567; EC 5.2.1.8]
  Prp19 (142324148): pre-mRNA-processing factor 19 [K10599; EC 2.3.2.27]
  SmB (142319778): (RefSeq) small ribonucleoprotein particle protein SmB [K11086]
  SmD1 (142328687): small nuclear ribonucleoprotein D1 [K11087]
  SmD3 (142332296): (RefSeq) small ribonucleoprotein particle protein SmD3 [K11088]
  142332904: U2 small nuclear ribonucleoprotein A' [K11092]
  snRNP-U1-70K (142329572): U1 small nuclear ribonucleoprotein 70kDa [K11093]
  snf (142328834): U2 small nuclear ribonucleoprotein B'' [K11094]
  snRNP-U1-C (142322480): U1 small nuclear ribonucleoprotein C [K11095]
  SmD2 (142331382): small nuclear ribonucleoprotein D2 [K11096]
  SmE (142327132): (RefSeq) small ribonucleoprotein particle protein SmE [K11097]
  SmF (142333908): (RefSeq) small ribonucleoprotein particle protein SmF [K11098]
  SNRPG (142330070): (RefSeq) small nuclear ribonucleoprotein G [K11099]
  142326180: U4/U6.U5 tri-snRNP-associated protein 1 [K11984]
  142328681: U6 snRNA-associated Sm-like protein LSm2 [K12621]
  LSm3 (142331431): (RefSeq) U6 snRNA-associated Sm-like protein LSm3 [K12622]
  142329584: U6 snRNA-associated Sm-like protein LSm5 isoform X1 [K12624]
  142320905: U6 snRNA-associated Sm-like protein LSm6 [K12625]
  LSm7 (142322212): (RefSeq) U6 snRNA-associated Sm-like protein LSm7 [K12626]
  142328699: U6 snRNA-associated Sm-like protein LSm8 [K12627]
  U4-U6-60K (142324786): U4/U6 small nuclear ribonucleoprotein PRP4 [K12662]
  Cypl (142328682): peptidyl-prolyl cis-trans isomerase-like 1 [K12733; EC 5.2.1.8]
  142324870: heterogeneous nuclear ribonucleoprotein A1, A2/B1 homolog isoform X1 [K12741]
  142330518: heterogeneous nuclear ribonucleoprotein A1, A2/B1 homolog isoform X1 [K12741]
  Prp5 (142324258): ATP-dependent RNA helicase DDX46/PRP5 [K12811; EC 5.6.2.7]
  Hel25E (142320655): (RefSeq) ATP-dependent RNA helicase 25E [K12812; EC 5.6.2.7]
  l(2)37Cb (142319775): pre-mRNA-splicing factor ATP-dependent RNA helicase DHX16 [K12813; EC 5.6.2.6]
  Prp16 (142326073): pre-mRNA-splicing factor ATP-dependent RNA helicase DHX38/PRP16 [K12815; EC 5.6.2.6]
  142330298: pre-mRNA-processing factor 17 [K12816]
  pea (142334163): ATP-dependent RNA helicase DHX8/PRP22 [K12818; EC 5.6.2.6]
  Dhx15 (142325006): pre-mRNA-splicing factor ATP-dependent RNA helicase DHX15/PRP43 [K12820; EC 5.6.2.6]
  Prp40 (142325344): pre-mRNA-processing factor 40 [K12821]
  142320652: RNA-binding protein 25 [K12822]
  142325021: transcription elongation regulator 1 [K12824]
  Sf3a1 (142329720): splicing factor 3A subunit 1 [K12825]
  Sf3a2 (142321520): splicing factor 3A subunit 2 [K12826]
  noi (142322324): splicing factor 3A subunit 3 [K12827]
  Sf3b1 (142333553): splicing factor 3B subunit 1 [K12828]
  142324779: splicing factor 3B subunit 2 [K12829]
  Sf3b3 (142326407): (RefSeq) splicing factor 3b subunit 3 isoform X1 [K12830]
  Spx (142333768): splicing factor 3B subunit 4 [K12831]
  Sf3b5 (142334136): splicing factor 3B subunit 5 [K12832]
  Sf3b6 (142333893): pre-mRNA branch site protein p14 [K12833]
  Phf5a (142332004): PHD finger-like domain-containing protein 5A [K12834]
  142334135: ATP-dependent RNA helicase DDX42 [K12835; EC 5.6.2.7]
  U2af38 (142325966): splicing factor U2AF 35 kDa subunit [K12836]
  U2af50 (142329682): splicing factor U2AF 65 kDa subunit [K12837]
  Spf30 (142327615): survival of motor neuron-related-splicing factor 30 [K12839]
  Spf45 (142332321): splicing factor 45 [K12840]
  scaf6 (142333043): calcium homeostasis endoplasmic reticulum protein [K12841]
  142317403: U2-associated protein SR140 [K12842]
  Prp3 (142324658): U4/U6 small nuclear ribonucleoprotein PRP3 [K12843]
  Prp31 (142323854): U4/U6 small nuclear ribonucleoprotein PRP31 [K12844]
  hoip (142326362): U4/U6 small nuclear ribonucleoprotein SNU13 [K12845]
  ytr (142325465): U4/U6.U5 tri-snRNP-associated protein 3 [K12846]
  Usp39 (142322320): U4/U6.U5 tri-snRNP-associated protein 2 [K12847]
  142332077: U4/U6.U5 tri-snRNP component SNU23 [K12848]
  142327813: pre-mRNA-splicing factor 38B [K12850]
  142321043: 116 kDa U5 small nuclear ribonucleoprotein component [K12852]
  Brr2 (142324911): pre-mRNA-splicing helicase BRR2 [K12854; EC 5.6.2.6]
  Prp6 (142329666): pre-mRNA-processing factor 6 [K12855]
  Prp8 (142324110): pre-mRNA-processing factor 8 [K12856]
  142333969: Prp8 binding protein [K12857]
  142334386: ATP-dependent RNA helicase DDX23/PRP28 [K12858; EC 5.6.2.7]
  Dim1 (142327895): U5 snRNP protein, DIM1 family [K12859]
  Cdc5 (142322081): pre-mRNA-splicing factor CDC5/CEF1 [K12860]
  BCAS2 (142325062): pre-mRNA-splicing factor SPF27 [K12861]
  Tango4 (142327932): pleiotropic regulator 1 [K12862]
  c12.1 (142320639): protein CWC15 [K12863]
  142333008: beta-catenin-like protein 1 [K12864]
  PQBP1 (142332980): polyglutamine-binding protein 1 [K12865]
  fand (142320444): (RefSeq) pre-mRNA-splicing factor SYF1 fand isoform X1 [K12867]
  crn (142326637): crooked neck [K12869]
  142332893: pre-mRNA-splicing factor ISY1 [K12870]
  142327281: pre-mRNA-splicing factor RBM22/SLT11 [K12872]
  l(1)10Bb (142329888): bud site selection protein 31 [K12873]
  142324919: intron-binding protein aquarius [K12874]
  Acn (142319099): (RefSeq) apoptotic chromatin condensation inducer acinus isoform X1 [K12875]
  tsu (142320841): (RefSeq) 40S ribosomal protein S12 homolog tsunagi [K12876]
  mago (142324058): (RefSeq) mago, exon junction complex subunit [K12877]
  Hpr1 (142326767): (RefSeq) THO complex 1-like protein Hpr1 isoform X1 [K12878]
  tho2 (142332156): (RefSeq) THO complex subunit 2-like protein [K12879]
  tex (142325658): (RefSeq) THO complex 3 homolog tex [K12880]
  Ref1 (142323749): (RefSeq) RNA and export factor binding protein 1 isoform X1 [K12881]
  Cbp80 (142330155): (RefSeq) nuclear cap-binding protein subunit 1 [K12882]
  Cbp20 (142333088): (RefSeq) cap binding protein 20 isoform X1 [K12883]
  HnRNP-K (142321583): heterogeneous nuclear ribonucleoprotein K [K12886]
  142318805: serine/arginine-rich splicing factor 1-like [K12890]
  142323455: serine/arginine-rich splicing factor 1A-like [K12890]
  SC35 (142330109): serine/arginine-rich splicing factor 2/8 [K12891]
  B52 (142328226): serine/arginine-rich splicing factor 4/5/6 [K12893]
  142327051: serine/arginine-rich splicing factor 7-like [K12896]
  142333759: uncharacterized protein LOC142333759 isoform X1 [K12897]
  142325154: eukaryotic initiation factor 4A-III [K13025; EC 5.6.2.7]
  SF1 (142318266): splicing factor 1 [K13095]
  caz (142324209): RNA-binding protein FUS [K13098]
  142330235: G patch domain and KOW motifs-containing protein [K13101]
  142318747: pre-mRNA-splicing factor CWC26 [K13106]
  142325995: RNA-binding motif protein, X-linked 2 [K13107]
  142327356: smad nuclear-interacting protein 1 [K13108]
  thoc5 (142324283): (RefSeq) THO complex subunit 5 isoform X1 [K13174]
  thoc6 (142322479): (RefSeq) THO complex subunit 6 [K13175]
  thoc7 (142328019): (RefSeq) THO complex subunit 7 isoform X1 [K13176]
  142331850: U2 spliceosomal RNA [K14277]
  142318597: U5 spliceosomal RNA [K14279]
  142318601: U5 spliceosomal RNA [K14279]

Name of this pathway: Spliceosome - Lycorma delicatula (spotted lanternfly)
KEGG pathway lda03040
Class: Genetic Information Processing > Transcription
